MapMan bin: Lipid metabolism > sphingolipid metabolism > sphingolipid phosphorylation > ceramide kinase
Species: Zea mays
Database: MapMan bin assignment (MapMan store resource 537)
Identifier: 5.4.5.1
Parent bin: Lipid metabolism > sphingolipid metabolism > sphingolipid phosphorylation

Genes assigned to this bin (1):
- LOC100281194 (uncharacterized LOC100281194)
